Organism: Maylandia zebra. Proteins placed by automatic annotation (unreviewed entries).

Sub-pathway: acetoacetate and fumarate from L-phenylalanine
Step 1 of 6: phenylalanine 4-monooxygenase (EC 1.14.16.1). Genes: ENSMZEG00005001158.1 (A0A3P9AUQ5)
  (6R)-L-erythro-5,6,7,8-tetrahydrobiopterin + L-phenylalanine + O2 = (4aS,6R)-4a-hydroxy-L-erythro-5,6,7,8-tetrahydrobiopterin + L-tyrosine [RHEA:20273]
Step 2 of 6: tyrosine transaminase (EC 2.6.1.5); aromatic-amino-acid transaminase (EC 2.6.1.57). Genes: ENSMZEG00005000436.1 (A0A3P9ARZ7)
  L-tyrosine + 2-oxoglutarate = 3-(4-hydroxyphenyl)pyruvate + L-glutamate [RHEA:15093]
Step 4 of 6: homogentisate 1,2-dioxygenase (EC 1.13.11.5). Genes: ENSMZEG00005021280.1 (A0A3P9D1P6)
  homogentisate + O2 = 4-maleylacetoacetate + H(+) [RHEA:15449]
Step 5 of 6: maleylacetoacetate isomerase (EC 5.2.1.2). Genes: ENSMZEG00005020720.1 (A0A3P9CZI7)
  4-maleylacetoacetate = 4-fumarylacetoacetate [RHEA:14817]
Step 5 of 6: maleylacetoacetate isomerase (EC 5.2.1.2); glutathione transferase (EC 2.5.1.18). Genes: ENSMZEG00005020720.1 (A0A3P9CZP2)
  4-maleylacetoacetate = 4-fumarylacetoacetate [RHEA:14817]
  RX + glutathione = an S-substituted glutathione + a halide anion + H(+) [RHEA:16437]
Step 6 of 6: fumarylacetoacetase (EC 3.7.1.2). Genes: ENSMZEG00005020867.1 (A0A3P9D072)
  4-fumarylacetoacetate + H2O = acetoacetate + fumarate + H(+) [RHEA:10244]

Pathway: L-phenylalanine degradation (amino-acid degradation) in Maylandia zebra.
